# Cavin2
Organism: Mus musculus (translated from human by orthology)
Evidence: text mining, prediction, high-throughput screens or automatic expansion of pathway diagrams; not curated as such by hand
Identifier: Q63918
Protein name: Caveolae-associated protein 2

Text-mined or predicted regulation:
1. Transcription factors without a cited paper, each regulates transcription of Cavin2: Brf2 [ReMap, DoRothEA confidence D]; Cebpa, Ctcf, Fos, Foxa1, Gata2, Gata3, Hnf4a, Prdm14, Stat1 [PAZAR, DoRothEA confidence D]; Jun [ENCODE-proximal]; Tal1 [ARACNe-GTEx, PAZAR, DoRothEA confidence D]